7-cyano-7-deazaguanine biosynthesis in Rheinheimera tangshanensis

Class: Purine metabolism. Proteins placed by automatic annotation (unreviewed entries).

Member: 6-carboxytetrahydropterin synthase (EC 4.1.2.50). Genes: FU839_09710 (A0A5C8LZ95)
  7,8-dihydroneopterin 3'-triphosphate + H2O = 6-carboxy-5,6,7,8-tetrahydropterin + triphosphate + acetaldehyde + 2 H(+) [RHEA:27966]
Member: 7-carboxy-7-deazaguanine synthase (EC 4.3.99.3). Genes: queE (FU839_13750, A0A5C8LVT1)
  6-carboxy-5,6,7,8-tetrahydropterin + H(+) = 7-carboxy-7-carbaguanine + NH4(+) [RHEA:27974]
Member: 7-cyano-7-deazaguanine synthase (EC 6.3.4.20). Genes: queC (FU839_13755, A0A5C8LUP7)
  7-carboxy-7-carbaguanine + NH4(+) + 2 ATP = 7-cyano-7-carbaguanine + 2 AMP + 2 diphosphate + 2 H(+) [RHEA:27982]
